A KEGG organism pathway
Organism: Kangiella koreensis (Prokaryotes > Bacteria > other Gammaproteobacteria > Kangiella)
Genes are placed on KEGG's reference pathway by orthology. The organism may not use every step.

## Reactions
3-[(3aS,4S,5R,7aS)-5-Hydroxy-7a-methyl-1-oxooctahydro-1H-inden-4-yl]-3-oxopropanoyl-CoA => Acetyl-CoA + (3aS,4S,5R,7aS)-5-Hydroxy-7a-methyl-1-oxooctahydro-1H-indene-4-carboxyl-CoA. 3-[(3aS,4S,5R,7aS)-5-Hydroxy-7a-methyl-1-oxooctahydro-1H-inden-4-yl]-3-oxopropanoyl-CoA + CoA <=> (3aS,4S,5R,7aS)-5-Hydroxy-7a-methyl-1-oxooctahydro-1H-indene-4-carboxyl-CoA + Acetyl-CoA (R13479, EC 2.3.1.16). Catalysed by acetyl-CoA acyltransferase: Kkor_0014, Kkor_1979.
9-Carboxy-6-methyl-3,7-dioxononanoyl-CoA => Acetyl-CoA + 7-Carboxy-4-methyl-5-oxoheptanoyl-CoA. 9-Carboxy-6-methyl-3,7-dioxononanoyl-CoA + CoA <=> 7-Carboxy-4-methyl-5-oxoheptanoyl-CoA + Acetyl-CoA (R13483, EC 2.3.1.16). Catalysed by acetyl-CoA acyltransferase: Kkor_0014, Kkor_1979.
3,24-Dioxocholest-4-en-26-oyl-CoA => Propanoyl-CoA + 3-Oxochol-4-en-24-oyl-CoA. 3,24-Dioxocholest-4-en-26-oyl-CoA + CoA <=> 3-Oxochol-4-en-24-oyl-CoA + Propanoyl-CoA (R13467, EC 2.3.1.16). Catalysed by acetyl-CoA acyltransferase: Kkor_0014, Kkor_1979.
3,22-Dioxochol-4-en-24-oyl-CoA => Acetyl-CoA + 3-Oxopregnene-20-carboxyl-CoA. 3,22-Dioxochol-4-en-24-oyl-CoA + CoA <=> 3-Oxopregnene-20-carboxyl-CoA + Acetyl-CoA (R13471, EC 2.3.1.16). Catalysed by acetyl-CoA acyltransferase: Kkor_0014, Kkor_1979.

The pathway described above: Steroid degradation - Kangiella koreensis
KEGG pathway kko00984
Class: Metabolism > Xenobiotics biodegradation and metabolism
